Organism: Paracoccus alcaliphilus. Proteins placed by automatic annotation (unreviewed entries).

Sub-pathway: AMP from ADP
Step 1 of 1: adenylate kinase (EC 2.7.4.3). Genes: adk (SAMN04489859_103528, A0A1H8M1A4)
  AMP + ATP = 2 ADP [RHEA:12973]

Sub-pathway: AMP from adenine
Step 1 of 1: adenine phosphoribosyltransferase (EC 2.4.2.7). Genes: apt (SAMN04489859_101617, A0A1H8J818)
  AMP + diphosphate = 5-phospho-alpha-D-ribose 1-diphosphate + adenine [RHEA:16609]

Pathway: AMP biosynthesis via salvage pathway (purine metabolism) in Paracoccus alcaliphilus.
